1,2-propanediol degradation in Mangrovibacter plantisponsor

Class: Polyol metabolism. Proteins placed by automatic annotation (unreviewed entries).

Member: phosphate propanoyltransferase (EC 2.3.1.222). Genes: DES37_102186 (A0A317Q5S7)
  propanoyl-CoA + phosphate = propanoyl phosphate + CoA [RHEA:28046]
